Ascorbate and aldarate metabolism - Bizionia sp. M204
KEGG pathway bia00053
Organism: Bizionia sp. M204 (Prokaryotes > Bacteria > Bacteroidota > Bizionia)
Derived from the reference map by orthology, which does not show that the pathway is active here.
Class: Metabolism > Carbohydrate metabolism

[Reactions]
- UDP-glucose => UDP-glucuronate. UDP-glucose + H2O + 2 NAD+ <=> UDP-glucuronate + 2 NADH + 2 H+ (R00286, EC 1.1.1.22). Catalysed by UDPglucose 6-dehydrogenase: GMA17_12765.
- D-Glucuronolactone <=> D-Glucarate. D-Glucuronolactone + NAD+ + 2 H2O <=> D-Glucarate + NADH + H+ (R02957, EC 1.2.1.3). Catalysed by aldehyde dehydrogenase (NAD+): GMA17_14790.
- 2,5-Dioxopentanoate <=> 2-Oxoglutarate. 2,5-Dioxopentanoate + NADP+ + H2O <=> 2-Oxoglutarate + NADPH + H+ (R00264, EC 1.2.1.3). Catalysed by aldehyde dehydrogenase (NAD+): GMA17_14790.
